# Cell cycle organisation > organelle division > plastid division

Organism: Chenopodium quinoa
Source: MapMan bin assignment (PLAZA 5.0)

Cell cycle organisation > organelle division > plastid division > FtsZ prokaryotic-tubulin filaments (4):
AUR62015903, AUR62028533, LOC110720862, LOC110729378

Cell cycle organisation > organelle division > plastid division > FtsZ ring placement (13):
- AUR62017786
- LOC110700677 (plastid division protein CDP1, chloroplastic-like)
- AUR62032858
- LOC110729595 (putative septum site-determining protein minD homolog, chloroplastic)
- LOC110712421 (protein MULTIPLE CHLOROPLAST DIVISION SITE 1-like)
- AUR62003477
- AUR62035160
- AUR62034574
- LOC110693866 (putative septum site-determining protein minD homolog, chloroplastic)
- AUR62005866
- AUR62014423
- AUR62019159
- LOC110726364 (plastid division protein CDP1, chloroplastic-like)

Cell cycle organisation > organelle division > plastid division > dynamin-like protein (ARC5) (3):
LOC110716742, AUR62027388, AUR62027389

Cell cycle organisation > organelle division > plastid division > ARC5-recruitment factor (PDV) (4):
LOC110705029, AUR62021048, LOC110693936, LOC110698517

Cell cycle organisation > organelle division > plastid division > regulatory protein (GC1/SulA) (3):
AUR62010384 AUR62040654 LOC110705186

Cell cycle organisation > organelle division > plastid division > plastid-nucleoid partitioning factor (YLMG1) (4):
LOC110700314 LOC110711673 LOC110727564 AUR62020921

Cell cycle organisation > organelle division > plastid division > thylakoid integrity regulatory factor (FZL) (4):
AUR62043139, LOC110694995, LOC110706216, LOC110706218

Cell cycle organisation > organelle division > plastid division > peptidoglycan system (9):
- LOC110730606 (D-alanine--D-alanine ligase-like)
- LOC110694665 (UDP-N-acetylglucosamine--N-acetylmuramyl-(pentapeptide) pyrophosphoryl-undecaprenol N-acetylglucosamine transferase-like)
- AUR62026359
- AUR62030211
- AUR62030212
- LOC110722654 (UDP-N-acetylmuramoyl-L-alanyl-D-glutamate--2,6-diaminopimelate ligase-like)
- LOC110686187 (UDP-N-acetylmuramoyl-L-alanyl-D-glutamate--2,6-diaminopimelate ligase-like)
- AUR62029919
- AUR62027517

Identifier: 13.6.1
Parent bin: Cell cycle organisation > organelle division
Child terms with annotated genes: Cell cycle organisation > organelle division > plastid division > FtsZ prokaryotic-tubulin filaments (4); Cell cycle organisation > organelle division > plastid division > FtsZ ring placement (13); Cell cycle organisation > organelle division > plastid division > dynamin-like protein (ARC5) (3); Cell cycle organisation > organelle division > plastid division > ARC5-recruitment factor (PDV) (4); Cell cycle organisation > organelle division > plastid division > regulatory protein (GC1/SulA) (3); Cell cycle organisation > organelle division > plastid division > plastid-nucleoid partitioning factor (YLMG1) (4); Cell cycle organisation > organelle division > plastid division > thylakoid integrity regulatory factor (FZL) (4); Cell cycle organisation > organelle division > plastid division > peptidoglycan system (9)
